MapMan bin: Chromatin organisation > post-translational histone modification > histone phosphorylation > protein kinase (Haspin)
Species: Solanum lycopersicum
Database: MapMan bin assignment (MapMan store resource 539)
Identifier: 12.3.3.3
Parent bin: Chromatin organisation > post-translational histone modification > histone phosphorylation

Genes assigned to this bin (1):
- LOC101250261 (serine/threonine-protein kinase haspin homolog)
